# Gnl2
Organism: Rattus norvegicus (translated from human by orthology)
Evidence: text mining, prediction, high-throughput screens or automatic expansion of pathway diagrams; not curated as such by hand
Identifier: Q4KLJ3

Text-mined or predicted regulation:
1. E2f4 regulates transcription of Gnl2 [ARACNe-GTEx, HTRIdb, PAZAR, DoRothEA confidence D; PMID 17531812, 21247883]
2. Transcription factors without a cited paper, each regulates transcription of Gnl2: A0A8I5ZMQ8, Egr1, Ets1, Gata2, Spi1, Tfap2c, Zfp263 [PAZAR, DoRothEA confidence D]; A0A8I5ZPH2, A6HL66 [ReMap, DoRothEA confidence D]; Myc [ENCODE-proximal]